Oxidative Phosphorylation in Chryseobacterium gregarium DSM 19109
Subsystem of EMBL GEMs Chryseobacterium gregarium DSM 19109, a genome-scale metabolic model of Chryseobacterium gregarium DSM 19109. It holds 9 reactions and 13 genes.
The model file names no subsystems; reactions are grouped by the subsystem or pathway that their identifiers have in BiGG, VMH, KEGG or MetaCyc, so a group may be only a fragment of its pathway.

1. Glucose dehydrogenase (ubiquinone-8 as acceptor) (periplasm) (GLCDpp)
   Ubiquinone-8 [cytosol] + D-Glucose [periplasm] + H2O [periplasm] -> Ubiquinol-8 [cytosol] + D-Gluconate [periplasm] + H+ [periplasm]
   Genes: WP_027385426.1 or WP_027387405.1

2. L-Lactate dehydrogenase (ubiquinone) (L_LACD2), EC 1.1.2.3
   L-Lactate + Ubiquinone-8 -> Pyruvate + Ubiquinol-8  (cytosol)
   Genes: WP_027386285.1

3. Pyruvate oxidase (POX)
   H2O + Pyruvate + Ubiquinone-8 -> Acetate + CO2 + Ubiquinol-8  (cytosol)
   Genes: WP_027388340.1

4. L-Lactate dehydrogenase (menaquinone) (L_LACD3), EC 1.1.2.3
   L-Lactate + Menaquinone 8 -> Menaquinol 8 + Pyruvate  (cytosol)
   Genes: WP_027386285.1

5. NADPH Quinone Reductase (Ubiquinone-8) (NADPHQR2)
   H+ + NADPH + Ubiquinone-8 -> NADP+ + Ubiquinol-8  (cytosol)
   Genes: WP_027388574.1 or WP_034761328.1

6. NADPH Quinone Reductase (Menaquinone-8) (NADPHQR3)
   H+ + Menaquinone 8 + NADPH -> Menaquinol 8 + NADP+  (cytosol)
   Genes: WP_027388574.1

7. NADPH Quinone Reductase (2-Demethylmenaquinone-8) (NADPHQR4)
   2-Demethylmenaquinone 8 + H+ + NADPH -> 2-Demethylmenaquinol 8 + NADP+  (cytosol)
   Genes: WP_027388574.1

8. QRr
   H+ + NADPH + Ubiquinone -> NADP+ + Ubiquinol  (cytosol)
   Genes: WP_027386304.1

9. Thioredoxin reductase (NADPH) (TRDR), EC 1.8.1.9
   H+ + NADPH + Oxidized thioredoxin -> NADP+ + Reduced thioredoxin  (cytosol)
   Genes: WP_027385942.1 or WP_027386594.1 or WP_027387777.1 or WP_027387901.1 or WP_034761445.1 or (WP_027385942.1 and WP_034761445.1) or (WP_027387734.1 and WP_034761445.1)

Genes: WP_027385426.1, WP_027387405.1, WP_027386285.1, WP_027388574.1, WP_034761328.1, WP_027388340.1, WP_027386304.1, WP_027385942.1, WP_027386594.1, WP_027387777.1, WP_027387901.1, WP_034761445.1, WP_027387734.1